Fumigatus_GEM (panAsp-GEM): Limonene and pinene degradation
Organism: Aspergillus fumigatus
5 reactions and 5 genes.
The model file names no subsystems; reactions are grouped by the subsystem or pathway that their identifiers have in BiGG, VMH, KEGG or MetaCyc, so a group may be only a fragment of its pathway.

1. Aldehyde:NAD+ oxidoreductase (R1517), EC 1.2.1.3
   Perillaldehyde + H2O + NAD(+) => Perillic acid + NADH  (cytoplasm)
   Genes: AFUA_2G00720 or AFUA_7G01000 or AFUA_6G11430

2. 3-hydroxy-2,6-dimethyl-5-methylene-heptanoyl-CoA hydro-lyase (R1518), EC 4.2.1.17
   cis-2-Methyl-5-isopropylhexa-2,5-dienoyl-CoA + H2O <=> 3-Hydroxy-2,6-dimethyl-5-methylene-heptanoyl-CoA  (cytoplasm)
   Genes: AFUA_2G10920 or AFUA_8G01210

3. trans-2-Methyl-5-isopropylhexa-2,5-dienoyl-CoA hydro-lyase (R1520), EC 4.2.1.17
   trans-2-Methyl-5-isopropylhexa-2,5-dienoyl-CoA + H2O <=> 3-Hydroxy-2,6-dimethyl-5-methylene-heptanoyl-CoA  (cytoplasm)
   Genes: AFUA_2G10920 or AFUA_8G01210

4. 3-hydroxy-2,6-dimethyl-5-methylene-heptanoyl-CoA hydro-lyase (R1519), EC 4.2.1.17
   cis-2-Methyl-5-isopropylhexa-2,5-dienoyl-CoA + H2O <=> 3-Hydroxy-2,6-dimethyl-5-methylene-heptanoyl-CoA  (mitochondrion)
   Genes: AFUA_2G10920 or AFUA_8G01210

5. trans-2-Methyl-5-isopropylhexa-2,5-dienoyl-CoA hydro-lyase (R1521), EC 4.2.1.17
   trans-2-Methyl-5-isopropylhexa-2,5-dienoyl-CoA + H2O <=> 3-Hydroxy-2,6-dimethyl-5-methylene-heptanoyl-CoA  (mitochondrion)
   Genes: AFUA_2G10920 or AFUA_8G01210

Genes: AFUA_2G00720, AFUA_7G01000, AFUA_6G11430, AFUA_2G10920, AFUA_8G01210